L-valine biosynthesis in Phytohabitans houttuyneae

Class: Amino-acid biosynthesis. Proteins placed by automatic annotation (unreviewed entries).

Sub-pathway: L-valine from pyruvate
Step 1 of 4: acetolactate synthase (EC 2.2.1.6). Genes: ilvH (Phou_024030, A0A6V8JZH9), ilvB_1 (Phou_024040, A0A6V8K3A9)
  2 pyruvate + H(+) = (2S)-2-acetolactate + CO2 [RHEA:25249]
Step 2 of 4: ketol-acid reductoisomerase (NADP(+)) (EC 1.1.1.86); ketol-acid reductoisomerase [NAD(P)(+)] (EC 1.1.1.383). Genes: ilvC (Phou_024020, A0A6V8JZK0)
  (2R)-2,3-dihydroxy-3-methylbutanoate + NADP(+) = (2S)-2-acetolactate + NADPH + H(+) [RHEA:22068]
  (2R,3R)-2,3-dihydroxy-3-methylpentanoate + NADP(+) = (S)-2-ethyl-2-hydroxy-3-oxobutanoate + NADPH + H(+) [RHEA:13493]
Step 3 of 4: dihydroxy-acid dehydratase (EC 4.2.1.9). Genes: ilvD (Phou_024060, A0A6V8K8A2)
  (2R,3R)-2,3-dihydroxy-3-methylpentanoate = (S)-3-methyl-2-oxopentanoate + H2O [RHEA:27694]
  (2R)-2,3-dihydroxy-3-methylbutanoate = 3-methyl-2-oxobutanoate + H2O [RHEA:24809]
Step 4 of 4: branched-chain-amino-acid transaminase (EC 2.6.1.42). Genes: Phou_023950 (A0A6V8KBQ8)
  L-leucine + 2-oxoglutarate = 4-methyl-2-oxopentanoate + L-glutamate [RHEA:18321]
  L-valine + 2-oxoglutarate = 3-methyl-2-oxobutanoate + L-glutamate [RHEA:24813]
  L-isoleucine + 2-oxoglutarate = (S)-3-methyl-2-oxopentanoate + L-glutamate [RHEA:24801]
